EMBL GEMs Gracilibacillus ureilyticus CGMCC 1 7727: Starch metabolism
Organism: Gracilibacillus ureilyticus CGMCC 1 7727
3 reactions and 2 genes.
The model file names no subsystems; reactions are grouped by the subsystem or pathway that their identifiers have in BiGG, VMH, KEGG or MetaCyc, so a group may be only a fragment of its pathway.

1. Starch hydrolysis by alpha-1,4-amylase and alpha-1,6 pullulanase (AMYe)
   499 H2O + Starch n=1200 repeat units (300 repeat units amylose, 900 repeat units amylopectin, corresponds to potatoe starch) -> 100 D-Glucose + 100 Maltose + 300 Maltotriose  (extracellular space)
   Genes: WP_089740582.1 and WP_089741312.1

2. Amylose hydrolysis by alpha-1,4-amylase (AMYLe)
   199 H2O + Amylose (n=300 repeat units, alpha-1,4-glc) -> 100 D-Glucose + 100 Maltose  (extracellular space)
   Genes: WP_089741312.1

3. Pullulane hydrolysis by alpha-1,6 pullulanase and ? (PULLe)
   399 H2O + Pullulan (n=1200 repeat units, alpha-1,4 and alph-1,6 bounds) -> 400 Maltotriose  (extracellular space)
   Genes: WP_089740582.1

Genes: WP_089740582.1, WP_089741312.1